Organism: Tepidimonas aquatica. Proteins placed by automatic annotation (unreviewed entries).

Member: enoyl-[acyl-carrier-protein] reductase (NADH) (EC 1.3.1.9). Genes: fabI (Taqua_00630, A0A554WST8)
  a 2,3-saturated acyl-[ACP] + NAD(+) = a (2E)-enoyl-[ACP] + NADH + H(+) [RHEA:10240]
Member: beta-ketoacyl-[acyl-carrier-protein] synthase III (EC 2.3.1.180). Genes: fabH (Taqua_01544, A0A554WLD9)
  malonyl-[ACP] + acetyl-CoA + H(+) = 3-oxobutanoyl-[ACP] + CO2 + CoA [RHEA:12080]
Member: 3-oxoacyl-[acyl-carrier-protein] reductase (EC 1.1.1.100). Genes: fabG_2 (Taqua_01546, A0A554WLD7)
  a (3R)-hydroxyacyl-[ACP] + NADP(+) = a 3-oxoacyl-[ACP] + NADPH + H(+) [RHEA:17397]
Member: beta-ketoacyl-[acyl-carrier-protein] synthase I (EC 2.3.1.41); beta-ketoacyl-[acyl-carrier-protein] synthase II (EC 2.3.1.179). Genes: fabF (Taqua_01548, A0A554WLD5)
  a fatty acyl-[ACP] + malonyl-[ACP] + H(+) = a 3-oxoacyl-[ACP] + holo-[ACP] + CO2 [RHEA:22836]
  (9Z)-hexadecenoyl-[ACP] + malonyl-[ACP] + H(+) = 3-oxo-(11Z)-octadecenoyl-[ACP] + holo-[ACP] + CO2 [RHEA:55040]
Other members. Genes: acpP (Taqua_01547, A0A554WLD2), accB (Taqua_00024, A0A554WW77)

Pathway: fatty acid biosynthesis (lipid metabolism) in Tepidimonas aquatica.
